Gluconeogenesis in Arsenicicoccus cauae

Class: Carbohydrate biosynthesis. Proteins placed by automatic annotation (unreviewed entries).

Member: phosphoenolpyruvate carboxykinase (GTP) (EC 4.1.1.32). Genes: pckG (GGG17_11975, A0A6I3IRV9)
  oxaloacetate + GTP = phosphoenolpyruvate + GDP + CO2 [RHEA:10388]
Member: glucose-6-phosphate isomerase (EC 5.3.1.9). Genes: pgi (GGG17_08435, A0A6I3IK06)
  alpha-D-glucose 6-phosphate = beta-D-fructose 6-phosphate [RHEA:11816]
Member: triose-phosphate isomerase (EC 5.3.1.1). Genes: tpiA (GGG17_00760, A0A6I3IPH7)
  D-glyceraldehyde 3-phosphate = dihydroxyacetone phosphate [RHEA:18585]
